Organism: Medicago truncatula
Source: MapMan bin assignment (PLAZA 5.0)

Genes assigned to this bin (1):
- Medtr1g026400

MapMan bin: RNA processing > RNA modification > pseudouridylation > tRNA pseudouridine synthase (Pus10)
Identifier: 16.5.3.5
Parent bin: RNA processing > RNA modification > pseudouridylation
